Organism: Breznakia blatticola. Proteins placed by automatic annotation (unreviewed entries).

Member: N-acetylmuramic acid 6-phosphate etherase (EC 4.2.1.126). Genes: murQ (EDD63_12522, A0A4R7ZGM8), murQ (EDD63_12517, A0A4R7ZM80)
  N-acetyl-D-muramate 6-phosphate + H2O = N-acetyl-D-glucosamine 6-phosphate + (R)-lactate [RHEA:26410]

Pathway: N-acetylmuramate degradation (amino-sugar metabolism) in Breznakia blatticola.
